Chorismate biosynthesis in Bacillus tequilensis

Class: Metabolic intermediate biosynthesis. Proteins placed by automatic annotation (unreviewed entries).

Sub-pathway: chorismate from D-erythrose 4-phosphate and phosphoenolpyruvate
Step 2 of 7: 3-dehydroquinate synthase (EC 4.2.3.4). Genes: aroB (G4P54_11890, A0A6H0WP32)
  7-phospho-2-dehydro-3-deoxy-D-arabino-heptonate = 3-dehydroquinate + phosphate [RHEA:21968]
Step 3 of 7: 3-dehydroquinate dehydratase (EC 4.2.1.10). Genes: aroD (G4P54_12085, A0A6H0WIW3), aroQ (G4P54_12810, A0A6H0WM74)
  3-dehydroquinate = 3-dehydroshikimate + H2O [RHEA:21096]
Step 4 of 7: shikimate dehydrogenase (NADP(+)) (EC 1.1.1.25). Genes: aroE (G4P54_13420, A0A6H0WJK5)
  shikimate + NADP(+) = 3-dehydroshikimate + NADPH + H(+) [RHEA:17737]
Step 5 of 7: shikimate kinase (EC 2.7.1.71). Genes: aroK (G4P54_01780, A0A6H0WFA9)
  shikimate + ATP = 3-phosphoshikimate + ADP + H(+) [RHEA:13121]
Step 6 of 7: 3-phosphoshikimate 1-carboxyvinyltransferase (EC 2.5.1.19). Genes: aroA (G4P54_11840, A0A6H0WP22)
  3-phosphoshikimate + phosphoenolpyruvate = 5-O-(1-carboxyvinyl)-3-phosphoshikimate + phosphate [RHEA:21256]
Step 7 of 7: chorismate synthase (EC 4.2.3.5). Genes: aroC (G4P54_11895, A0A6H0WM73)
  5-O-(1-carboxyvinyl)-3-phosphoshikimate = chorismate + phosphate [RHEA:21020]
